Upstream protein: CDK5
Organism: Homo sapiens
Modification: phosphorylation
Evidence: text mining, prediction, high-throughput screens or automatic expansion of pathway diagrams; not curated as such by hand; the effect may be indirect
Protein name: Cyclin-dependent kinase 5

Proteins and sites reported downstream:
1. ABI2: Ser177 [PhosphoNetworks]; Ser210 [PhosphoNetworks]; Ser221 [PhosphoNetworks]
2. AMPH: Thr310 [Sparser; PMID 19584925]
3. ANK2: Ser1929 [REACH, Sparser; PMID 32016637]
4. AOC3: Ser273 [Sparser; PMID 25827822]
5. APBB1: Ser175 [PhosphoNetworks]; Ser287 [PhosphoNetworks]; Ser347 [PhosphoNetworks]
6. AQP2: Ser261 [Sparser; PMID 30941057]
7. ATM: Ser1981 [REACH; PMID 19151707]
8. BCL2: Ser70 [RLIMS-P; PMID 18463240]
9. CALD1: Ser789 [Sparser; PMID 21791703]
10. CAMKK1: Ser100 [PhosphoNetworks]; Ser492 [PhosphoNetworks]
11. CAMKV: Thr345 [REACH; PMID 27796283, 28502042, 34814918]
12. CBL: Ser483 [PhosphoNetworks]; Ser900 [PhosphoNetworks]
13. CCNI2: Ser21 [RLIMS-P; PMID 28112194]
14. CDK2AP1: Ser24 [PhosphoNetworks]
15. CDKN1A: Ser130 [Sparser; PMID 31910742]
16. CRMP1: Thr514 [REACH; PMID 32655376]
17. CRY1: Ser247 [PhosphoNetworks]
18. CTNND2: Ser303 [REACH; PMID 28603076]
19. CTTN: Thr145 [REACH; PMID 30570111]; Thr219 [REACH; PMID 30570111]; Thr364 [PhosphoNetworks]; Ser368 [PhosphoNetworks]; Ser381 [PhosphoNetworks]
20. DAXX: Ser668 [PhosphoNetworks]; Ser671 [PhosphoNetworks]; Ser688 [PhosphoNetworks]; Ser702 [PhosphoNetworks]
21. DCX: Ser47 [REACH; PMID 20090853, 20688183, 28701917]
22. DISC1: Ser713 [REACH, Sparser; PMID 25805966, 26944284]
23. DNM1L: Ser572 [REACH, RLIMS-P, Sparser; PMID 26002103, 33498615]; Ser637 [REACH; PMID 33804169]
24. DPYSL2: Thr509 [REACH, RLIMS-P, Sparser; PMID 19541473, 20961402, 23044265, 23308041, 25628530, 27609071, 28674493, 32655376]; Thr514 [REACH, RLIMS-P, Sparser; PMID 20961402, 23044265, 25628530, 26555036, 28674493, 32655376]; Ser518 [REACH, Sparser; PMID 20961402, 25628530, 28674493, 32655376]
25. EFHD2: Ser76 [REACH; PMID 24917152]
26. EIF4A3: Thr163 [PhosphoNetworks]
27. ERBB2: Ser1174 [Sparser; PMID 12824184]
28. ERBB4: Tyr1056 [REACH; PMID 24142862]
29. ETS1: Thr38 [PhosphoNetworks]
30. EZH2: Thr261 [REACH, Sparser; PMID 30150556, 33308321]
31. FOXO3: Ser43 [REACH, Sparser; PMID 29433734]; Ser173 [REACH, Sparser; PMID 29433734]; Ser294 [REACH, Sparser; PMID 29433734]; Ser325 [REACH, Sparser; PMID 29433734]
32. GJA1: Ser279 [REACH, Sparser; PMID 25952543, 27229925, 32009957]; Ser282 [REACH, Sparser; PMID 25952543, 27229925, 32009957]
33. GPHN: Ser270 [REACH, RLIMS-P, Sparser; PMID 22778260, 25093719, 25294987, 31080408, 33878252]
34. GRIN2B: Tyr1474 [Sparser; PMID 29423241]
35. GSK3B: Ser9 [REACH, Sparser; PMID 21457712, 33343298]
36. H1-5: Thr11 [Sparser; PMID 19136008]
37. HCLS1: Thr308 [PhosphoNetworks]
38. IRF3: Ser123 [PhosphoNetworks]; Ser173 [PhosphoNetworks]
39. JUN: Thr131 [RLIMS-P; PMID 11823425]
40. LIG1: Ser51 [PhosphoNetworks]; Ser76 [PhosphoNetworks]; Ser114 [PhosphoNetworks]; Thr183 [PhosphoNetworks]; Thr233 [PhosphoNetworks]; Ser535 [PhosphoNetworks]
41. LMNB1: Ser391 [Sparser; PMID 33030403]
42. MAP2K2: Thr394 [REACH; PMID 25409143]
43. MAP3K1: Ser281 [REACH, RLIMS-P; PMID 28024901]
44. MAPK7: Thr594 [PhosphoNetworks]
45. MAPT: Ser232 [REACH; PMID 24367683]; Ser515 [REACH; PMID 11086171]; Ser579 [Sparser; PMID 17045592]
46. MARCKS: Ser26 [REACH, Sparser; PMID 24658276]; Ser27 [REACH, Sparser; PMID 24658276]
47. MEF2A: Thr108 [PhosphoNetworks]; Ser235 [PhosphoNetworks]; Ser255 [PhosphoNetworks]; Thr304 [PhosphoNetworks]; Thr311 [PhosphoNetworks]; Ser347 [PhosphoNetworks]; Ser471 [PhosphoNetworks]
48. MTOR: Ser2448 [REACH; PMID 30612880]
49. NDEL1: Ser197 [REACH, Sparser; PMID 26944284]; Ser251 [REACH; PMID 24785679]
50. NFATC4: Ser168 [PhosphoNetworks]; Ser170 [PhosphoNetworks]; Ser213 [PhosphoNetworks]; Ser217 [PhosphoNetworks]; Ser221 [PhosphoNetworks]; Ser676 [PhosphoNetworks]
51. NGEF: Thr41 [REACH; PMID 20543890]
52. NUMB: Ser288 [REACH, RLIMS-P; PMID 25403733]
53. PPP1R13L: Ser53 [PhosphoNetworks]; Ser84 [PhosphoNetworks]; Ser110 [PhosphoNetworks]; Ser113 [PhosphoNetworks]; Ser120 [PhosphoNetworks]; Thr123 [PhosphoNetworks]; Ser158 [PhosphoNetworks]; Ser187 [PhosphoNetworks]; Ser280 [PhosphoNetworks]; Ser358 [PhosphoNetworks]; Ser395 [PhosphoNetworks]; Ser567 [PhosphoNetworks]; Ser597 [PhosphoNetworks]
54. PPP1R1A: Thr35 [Sparser; PMID 25225483]; Thr75 [REACH; PMID 22777184]
55. PPP1R1B: Thr34 [RLIMS-P, Reactome; PMID 16040813]; Ser102 [Reactome]; Ser137 [REACH, Reactome; PMID 20169176]
56. PPP1R9A: Ser95 [REACH; PMID 28502042]
57. PPP1R9B: Ser15 [REACH; PMID 15980451]; Ser205 [REACH; PMID 15980451]
58. PRKAA2: Thr485 [REACH, Sparser; PMID 34379189]
59. PRKN: Tyr143 [Sparser; PMID 33468256]
60. PSMC3: Ser9 [PhosphoNetworks]
61. PTK2: Tyr397 [Sparser; PMID 31910742]
62. RASGRF1: Ser750 [REACH, RLIMS-P; PMID 16921254, 18628310]
63. RB1: Ser608 [REACH, Sparser; PMID 21504794]
64. RHOA: Ser26 [REACH; PMID 28502042]
65. RPA1: Ser135 [PhosphoNetworks]; Thr191 [PhosphoNetworks]
66. RPS6KA2: Thr356 [PhosphoNetworks]; Ser360 [PhosphoNetworks]; Thr570 [PhosphoNetworks]
67. RPS6KB1: Thr412 [REACH; PMID 30612880]; Ser434 [REACH; PMID 17220300]
68. SEPTIN5: Ser161 [REACH, Sparser; PMID 25888325]; Ser327 [REACH, RLIMS-P, Sparser; PMID 18385322]
69. SIRT1: Ser47 [REACH, RLIMS-P, Sparser; PMID 23968571, 25973386, 27744418, 27991597, 28546854]
70. SMAD4: Thr277 [PhosphoNetworks]
71. SOX10: Ser24 [PhosphoNetworks]
72. SRC: Thr37 [PhosphoNetworks]; Ser306 [PhosphoNetworks]
73. SRF: Ser224 [PhosphoNetworks]
74. SRSF10: Ser143 [PhosphoNetworks]
75. STMN1: Ser25 [REACH, Sparser; PMID 16925597]
76. STUB1: Ser19 [REACH, Sparser; PMID 26206088, 27757073, 28536143, 29111393, 29367604]
77. TH: Ser62 [Sparser; PMID 15471880, 21392500]; Ser425 [Sparser; PMID 19363486]
78. TRIP10: Thr302 [PhosphoNetworks]
79. TRPV1: Thr407 [REACH, RLIMS-P, Sparser; PMID 23668392, 24359609, 26376215, 26894912, 28809765, 29352128, 29467671]
80. TSC22D4: Ser49 [PhosphoNetworks]; Ser62 [PhosphoNetworks]; Thr139 [PhosphoNetworks]; Ser158 [PhosphoNetworks]; Thr211 [PhosphoNetworks]; Thr229 [PhosphoNetworks]; Ser264 [PhosphoNetworks]; Ser279 [PhosphoNetworks]
81. UBE2A: Ser120 [PhosphoNetworks]
82. XBP1: Ser68 [Sparser; PMID 28717189]
83. XRCC1: Ser199 [PhosphoNetworks]; Ser226 [PhosphoNetworks]; Ser241 [PhosphoNetworks]; Thr257 [PhosphoNetworks]; Ser266 [PhosphoNetworks]; Ser447 [PhosphoNetworks]; Thr453 [PhosphoNetworks]; Ser461 [PhosphoNetworks]
84. ZHX1: Thr36 [PhosphoNetworks]
85. ZYX: Thr179 [PhosphoNetworks]; Ser202 [PhosphoNetworks]; Ser259 [PhosphoNetworks]; Ser267 [PhosphoNetworks]; Thr270 [PhosphoNetworks]; Thr274 [PhosphoNetworks]; Ser308 [PhosphoNetworks]; Ser344 [PhosphoNetworks]